Chromatin organisation > nucleosome remodeling > other chromatin remodeling activities > SMARCAL1-like group
Gossypium hirsutum, MapMan bin assignment (PLAZA 5.0)

Identifier: 12.4.8.4
Parent bin: Chromatin organisation > nucleosome remodeling > other chromatin remodeling activities
Child terms with annotated genes: Chromatin organisation > nucleosome remodeling > other chromatin remodeling activities > SMARCAL1-like group > chromatin remodeling factor (SMARCAL1) (4)

Chromatin organisation > nucleosome remodeling > other chromatin remodeling activities > SMARCAL1-like group > chromatin remodeling factor (SMARCAL1) (4):
Gohir.A03G068966 Gohir.A06G112800 Gohir.D03G095500 Gohir.D06G117500
